# Secondary metabolism > phenolics > flavonoid biosynthesis > polyketide/acetate pathway

Organism: Sorghum bicolor
Source: MapMan bin assignment (PLAZA 5.0)

Secondary metabolism > phenolics > flavonoid biosynthesis > polyketide/acetate pathway > enoyl-CoA hydratase (ECH) (1):
LOC8072081

Secondary metabolism > phenolics > flavonoid biosynthesis > polyketide/acetate pathway > hydroxyacyl-CoA dehydrogenase (HCD) (1):
Sobic.003G384300

Secondary metabolism > phenolics > flavonoid biosynthesis > polyketide/acetate pathway > 3-ketoacyl-CoA thiolase (KAT) (2):
- LOC110434686 (3-ketoacyl-CoA thiolase 2, peroxisomal-like)
- LOC8059276 (3-ketoacyl-CoA thiolase 2, peroxisomal)

Secondary metabolism > phenolics > flavonoid biosynthesis > polyketide/acetate pathway > acetyl-CoA carboxylase (ACC) (3):
LOC8067222, LOC8067789, Sobic.001G262400

Identifier: 9.2.2.1
Parent bin: Secondary metabolism > phenolics > flavonoid biosynthesis
Child terms with annotated genes: Secondary metabolism > phenolics > flavonoid biosynthesis > polyketide/acetate pathway > enoyl-CoA hydratase (ECH) (1); Secondary metabolism > phenolics > flavonoid biosynthesis > polyketide/acetate pathway > hydroxyacyl-CoA dehydrogenase (HCD) (1); Secondary metabolism > phenolics > flavonoid biosynthesis > polyketide/acetate pathway > 3-ketoacyl-CoA thiolase (KAT) (2); Secondary metabolism > phenolics > flavonoid biosynthesis > polyketide/acetate pathway > acetyl-CoA carboxylase (ACC) (3)
